L-serine biosynthesis in Thermocatellispora tengchongensis

Class: Amino-acid biosynthesis. Proteins placed by automatic annotation (unreviewed entries).

Sub-pathway: L-serine from 3-phospho-D-glycerate
Step 1 of 3: phosphoglycerate dehydrogenase (EC 1.1.1.95); 2-oxoglutarate reductase (EC 1.1.1.399). Genes: HNP84_002273 (A0A840P5Q7)
  (2R)-3-phosphoglycerate + NAD(+) = 3-phosphooxypyruvate + NADH + H(+) [RHEA:12641]
  (R)-2-hydroxyglutarate + NAD(+) = 2-oxoglutarate + NADH + H(+) [RHEA:49612]
Step 2 of 3: phosphoserine transaminase (EC 2.6.1.52). Genes: serC (HNP84_008472, A0A840PBD7)
  O-phospho-L-serine + 2-oxoglutarate = 3-phosphooxypyruvate + L-glutamate [RHEA:14329]
  4-(phosphooxy)-L-threonine + 2-oxoglutarate = (R)-3-hydroxy-2-oxo-4-phosphooxybutanoate + L-glutamate [RHEA:16573]
Step 3 of 3: phosphoserine phosphatase (EC 3.1.3.3). Genes: HNP84_007412 (A0A840PJB7)
  O-phospho-D-serine + H2O = D-serine + phosphate [RHEA:24873]
  O-phospho-L-serine + H2O = L-serine + phosphate [RHEA:21208]
